(R)-pantothenate biosynthesis in Anaeromyxobacter diazotrophicus

Class: Cofactor biosynthesis. Proteins placed by automatic annotation (unreviewed entries).

Sub-pathway: (R)-pantoate from 3-methyl-2-oxobutanoate
Step 1 of 2: 3-methyl-2-oxobutanoate hydroxymethyltransferase (EC 2.1.2.11). Genes: panB (AMYX_16000, A0A7I9VL76)
  (6R)-5,10-methylene-5,6,7,8-tetrahydrofolate + 3-methyl-2-oxobutanoate + H2O = 2-dehydropantoate + (6S)-5,6,7,8-tetrahydrofolate [RHEA:11824]
Step 2 of 2: 2-dehydropantoate 2-reductase (EC 1.1.1.169). Genes: AMYX_32890 (A0A7I9VQL5), AMYX_40770 (A0A7I9VSA7)
  (R)-pantoate + NADP(+) = 2-dehydropantoate + NADPH + H(+) [RHEA:16233]

Sub-pathway: beta-alanine from L-aspartate
Step 1 of 1: aspartate 1-decarboxylase (EC 4.1.1.11). Genes: panD (AMYX_41200, A0A7I9VTE3)
  L-aspartate + H(+) = beta-alanine + CO2 [RHEA:19497]

Sub-pathway: (R)-pantothenate from (R)-pantoate and beta-alanine
Step 1 of 1: pantoate--beta-alanine ligase (AMP-forming) (EC 6.3.2.1). Genes: panC (AMYX_16010, A0A7I9VL58)
  (R)-pantoate + beta-alanine + ATP = (R)-pantothenate + AMP + diphosphate + H(+) [RHEA:10912]
